1891644.4 (emmamglass/ProbioticsAndWomensHealth): beta-Alanine metabolism
Organism: Epidermidibacterium keratini
6 reactions and 48 genes.
The model file names no subsystems; reactions are grouped by the subsystem or pathway that their identifiers have in BiGG, VMH, KEGG or MetaCyc, so a group may be only a fragment of its pathway.
The model names genes by KEGG entries, such as mcht:MCHIJ_42380. These are probably homologs, not this organism's own genes.

1. 3-Hydroxypropionyl-CoA hydro-lyase (rxn32064_c), EC 4.2.1.116, 4.2.1.17
   3-Hydroxypropanoyl-CoA <-> H2O + Acrylyl-CoA  (cytosol)
   Genes: mcht:MCHIJ_42380 or eke:EK0264_11455 or eke:EK0264_09245 or eke:EK0264_12630 or psea:WY02_04845 or eke:EK0264_04320 or eke:EK0264_11445 or kpd:CW740_09280 or eke:EK0264_06175 or dex:HWD60_13890 or eke:EK0264_00305 or mkn:MKAN_10935 or eke:EK0264_12510 or muz:H4N58_18900 or eke:EK0264_00295

2. Propanoyl-Coa:(Acceptor) 2,3-Oxidoreductase (rxn32155_c), EC 1.3.99.3
   Acrylyl-CoA + FADH2 -> FAD + Propionyl-CoA  (cytosol)
   Genes: rop:ROP_25370 or rpa:RPA1710 or rha:RHA1_ro10306 or eke:EK0264_06090 or rpa:RPA1709 or eke:EK0264_07465 or eke:EK0264_04335 or pseh:XF36_10175 or eke:EK0264_13220 or eke:EK0264_13625 or eke:EK0264_09235 or spdr:G6053_20605 or eke:EK0264_10020 or eke:EK0264_10775 or eke:EK0264_06215 or eke:EK0264_13960 or eke:EK0264_13535 or brs:S23_58980 or eke:EK0264_10265 or actw:F7P10_17675 or fre:Franean1_4497 or rue:DT065_03685 or hru:Halru_1330 or eke:EK0264_10310

3. Primary-Amine Oxidase (rxn33822_c), EC 1.4.3.21, 1.4.3.22, 1.4.3.6
   1,3-Propanediamine + H2O + O2 -> NH3 + H2O2 + 3-Aminopropanal  (cytosol)
   Genes: eke:EK0264_01960 or eke:EK0264_14455

4. 3-aminopropanal:NAD+ oxidoreductase (rxn31895_c), EC 1.2.1.-, 1.2.1.19, 1.2.1.3
   3-Aminopropanal + H2O + NAD <-> NADH + 2 H+ + beta-Alanine  (cytosol)
   Genes: nml:Namu_4544 or eke:EK0264_04455 or psea:WY02_17810 or eke:EK0264_18985

5. 3-Aminopropanoate:2-oxoglutarate aminotransferase (rxn28267_c), EC 2.6.1.19, 2.6.1.55
   2-Oxoglutarate + beta-Alanine <-> L-Glutamate + 3-Oxopropanoate  (cytosol)
   Genes: tsc:TSC_c12900 or eke:EK0264_18350

6. Pantoate:Beta-Alanine Ligase (Amp-Forming) (rxn35352_c), EC 6.3.2.1
   ATP + beta-Alanine + Pantoate -> PPi + AMP + 2 H+ + PAN  (cytosol)
   Genes: eke:EK0264_11065

Genes: rop:ROP_25370, rpa:RPA1710, rha:RHA1_ro10306, eke:EK0264_06090, rpa:RPA1709, eke:EK0264_07465, eke:EK0264_04335, pseh:XF36_10175, eke:EK0264_13220, eke:EK0264_13625, eke:EK0264_09235, spdr:G6053_20605, eke:EK0264_10020, eke:EK0264_10775, eke:EK0264_06215, eke:EK0264_13960, eke:EK0264_13535, brs:S23_58980, eke:EK0264_10265, actw:F7P10_17675, fre:Franean1_4497, rue:DT065_03685, hru:Halru_1330, eke:EK0264_10310, tsc:TSC_c12900, eke:EK0264_18350, nml:Namu_4544, eke:EK0264_04455, psea:WY02_17810, eke:EK0264_18985, mcht:MCHIJ_42380, eke:EK0264_11455, eke:EK0264_09245, eke:EK0264_12630, psea:WY02_04845, eke:EK0264_04320, eke:EK0264_11445, kpd:CW740_09280, eke:EK0264_06175, dex:HWD60_13890, eke:EK0264_00305, mkn:MKAN_10935, eke:EK0264_12510, muz:H4N58_18900, eke:EK0264_00295, eke:EK0264_01960, eke:EK0264_14455, eke:EK0264_11065